# Multi-process regulation > pyrophosphate homeostasis

Organism: Lactuca sativa
Source: MapMan bin assignment (PLAZA 5.0)

Multi-process regulation > pyrophosphate homeostasis > cytosolic pyrophosphatase (5):
Lsat_1_v5_gn_1_55841 Lsat_1_v5_gn_2_77240 Lsat_1_v5_gn_6_11381 Lsat_1_v5_gn_6_32441 Lsat_1_v5_gn_6_82681

Multi-process regulation > pyrophosphate homeostasis > plastidial pyrophosphatase (2):
Lsat_1_v5_gn_9_114300, Lsat_1_v5_gn_7_83301

Multi-process regulation > pyrophosphate homeostasis > proton-translocating pyrophosphatase (VHP1) (5):
Lsat_1_v5_gn_1_31341 Lsat_1_v5_gn_4_87321 Lsat_1_v5_gn_5_93000 Lsat_1_v5_gn_7_44581 Lsat_1_v5_gn_8_62740

Identifier: 27.6
Parent bin: Multi-process regulation
Child terms with annotated genes: Multi-process regulation > pyrophosphate homeostasis > cytosolic pyrophosphatase (5); Multi-process regulation > pyrophosphate homeostasis > plastidial pyrophosphatase (2); Multi-process regulation > pyrophosphate homeostasis > proton-translocating pyrophosphatase (VHP1) (5)
